Organism: Mariprofundus micogutta. Proteins placed by automatic annotation (unreviewed entries).

Sub-pathway: malonyl-CoA from acetyl-CoA
Step 1 of 1: biotin carboxylase (EC 6.3.4.14). Genes: MMIC_P2144 (A0A1L8CQK9)
  N(6)-biotinyl-L-lysyl-[protein] + hydrogencarbonate + ATP = N(6)-carboxybiotinyl-L-lysyl-[protein] + ADP + phosphate + H(+) [RHEA:13501]
Step 1 of 1: acetyl-CoA carboxytransferase (EC 2.1.3.15). Genes: accA (MMIC_P0529, A0A1L8CL03), accD (MMIC_P1114, A0A1L8CML3)
  N(6)-carboxybiotinyl-L-lysyl-[protein] + acetyl-CoA = N(6)-biotinyl-L-lysyl-[protein] + malonyl-CoA [RHEA:54728]

Pathway: malonyl-CoA biosynthesis (lipid metabolism) in Mariprofundus micogutta.
